Organism: Pandoraea horticolens. Proteins placed by automatic annotation (unreviewed entries).

Sub-pathway: spermidine from putrescine
Step 1 of 1: spermidine synthase (EC 2.5.1.16). Genes: speE (PHO31112_01795, A0A5E4U3A7)
  S-adenosyl 3-(methylsulfanyl)propylamine + putrescine = S-methyl-5'-thioadenosine + spermidine + H(+) [RHEA:12721]

Pathway: spermidine biosynthesis (amine and polyamine biosynthesis) in Pandoraea horticolens.
